5-phospho-alpha-D-ribose 1-diphosphate biosynthesis in Anaerosacchariphilus polymeriproducens

Class: Metabolic intermediate biosynthesis. Proteins placed by automatic annotation (unreviewed entries).

Member: phosphopentomutase (EC 5.4.2.7). Genes: deoB (DWV06_07575, A0A371AVZ6), deoB (DWV06_00105, A0A371B083)
  alpha-D-ribose 1-phosphate = D-ribose 5-phosphate [RHEA:18793]
  2-deoxy-alpha-D-ribose 1-phosphate = 2-deoxy-D-ribose 5-phosphate [RHEA:27658]
